EMBL GEMs Roseibaca calidilacus HL 91: Phosphate and sulfur
Organism: Roseibaca calidilacus HL 91
3 reactions and 1 gene.
The model file names no subsystems; reactions are grouped by the subsystem or pathway that their identifiers have in BiGG, VMH, KEGG or MetaCyc, so a group may be only a fragment of its pathway.

1. FmnRD dependent monooxygenase  methanesulfonate
   Methanesulfonate + O2 + Flavin mononucleotide reduced => Formaldehyde + FMN + H+ + H2O + Sulfite  (cytosol)
   Genes: WP_072244602.1

2. FMN dependent monooxygenase  hexanesulfonate
   O2 + Flavin mononucleotide reduced + Hexanesulfonate => FMN + H+ + H2O + Sulfite + Hexanal  (cytosol)
   Genes: WP_072244602.1

3. FMN dependent monooxygenase  taurine
   O2 + Taurine + Flavin mononucleotide reduced => FMN + H+ + H2O + Sulfite + Aminoacetaldehyde  (cytosol)
   Genes: WP_072244602.1